Organism: Oceaniovalibus guishaninsula JLT2003. Proteins placed by automatic annotation (unreviewed entries).

Sub-pathway: D-ribose 5-phosphate from beta-D-ribopyranose
Step 2 of 2: ribokinase (EC 2.7.1.15). Genes: rbsK (OCGS_1490, K2HDS1)
  D-ribose + ATP = D-ribose 5-phosphate + ADP + H(+) [RHEA:13697]

Pathway: D-ribose degradation (carbohydrate metabolism) in Oceaniovalibus guishaninsula JLT2003.
